One subsystem of EMBL GEMs Chelonobacter oris 1662, a genome-scale metabolic model of Chelonobacter oris 1662: 21 reactions and 19 genes.
The model file names no subsystems; reactions are grouped by the subsystem or pathway that their identifiers have in BiGG, VMH, KEGG or MetaCyc, so a group may be only a fragment of its pathway.

reaction | equation | compartment | EC | gene rule | PMID
Adenylosuccinate synthase | L-Aspartate + GTP + IMP -> N6-(1,2-Dicarboxyethyl)-AMP + GDP + 2 H+ + Phosphate | cytosol | 6.3.4.4 | WP_034616715.1 | -
Adenylsuccinate lyase | N6-(1,2-Dicarboxyethyl)-AMP <-> AMP + Fumarate | cytosol | 4.3.2.2 | WP_034614961.1 | -
Adenylosuccinate lyase | (S)-2-[5-Amino-1-(5-phospho-D-ribosyl)imidazole-4-carboxamido]succinate <-> 5-Amino-1-(5-Phospho-D-ribosyl)imidazole-4-carboxamide + Fumarate | cytosol | 4.3.2.2 | WP_034614961.1 | -
Phosphoribosylaminoimidazolecarboxamide formyltransferase | 10-Formyltetrahydrofolate + 5-Amino-1-(5-Phospho-D-ribosyl)imidazole-4-carboxamide <-> 5-Formamido-1-(5-phospho-D-ribosyl)imidazole-4-carboxamide + 5,6,7,8-Tetrahydrofolate | cytosol | 2.1.2.3 | WP_034614736.1 | -
IMP cyclohydrolase | H2O + IMP <-> 5-Formamido-1-(5-phospho-D-ribosyl)imidazole-4-carboxamide | cytosol | 3.5.4.10 | WP_034614736.1 | -
Phosphoribosylglycinamide formyltransferase | 10-Formyltetrahydrofolate + N1-(5-Phospho-D-ribosyl)glycinamide <-> N2-Formyl-N1-(5-phospho-D-ribosyl)glycinamide + H+ + 5,6,7,8-Tetrahydrofolate | cytosol | 2.1.2.2 | WP_034612235.1 | -
Phosphoribosylformylglycinamidine synthase | ATP + N2-Formyl-N1-(5-phospho-D-ribosyl)glycinamide + L-Glutamine + H2O -> ADP + 2-(Formamido)-N1-(5-phospho-D-ribosyl)acetamidine + L-Glutamate + H+ + Phosphate | cytosol | 6.3.5.3 | WP_034617491.1 | -
Phosphoribosylaminoimidazole synthase | ATP + 2-(Formamido)-N1-(5-phospho-D-ribosyl)acetamidine -> ADP + 5-amino-1-(5-phospho-D-ribosyl)imidazole + 2 H+ + Phosphate | cytosol | 6.3.3.1 | WP_052122315.1 | -
Phosphoribosylaminoimidazole carboxylase | 5-amino-1-(5-phospho-D-ribosyl)imidazole + ATP + Bicarbonate -> 5-phosphoribosyl-5-carboxyaminoimidazole + ADP + H+ + Phosphate | cytosol | 6.3.4.18 | WP_034613790.1 | -
Phosphoribosylaminoimidazole carboxylase (mutase rxn) | 5-amino-1-(5-phospho-D-ribosyl)imidazole-4-carboxylate <-> 5-phosphoribosyl-5-carboxyaminoimidazole | cytosol | 5.4.99.18 | WP_034613788.1 | -
CTP synthase (glutamine) | ATP + L-Glutamine + H2O + UTP -> ADP + CTP + L-Glutamate + 2 H+ + Phosphate | cytosol | 6.3.4.2 | WP_034616283.1 | -
Dihydoorotic acid dehydrogenase (quinone8) | (S)-Dihydroorotate + Ubiquinone-8 -> Orotate + Ubiquinol-8 | cytosol | - | WP_034613785.1 | -
Orotate phosphoribosyltransferase | Orotidine 5'-phosphate + Diphosphate <-> Orotate + 5-Phospho-alpha-D-ribose 1-diphosphate | cytosol | 2.4.2.10 | WP_034615998.1 | -
Glutamine phosphoribosyldiphosphate amidotransferase | L-Glutamine + H2O + 5-Phospho-alpha-D-ribose 1-diphosphate -> L-Glutamate + Diphosphate + 5-Phospho-beta-D-ribosylamine | cytosol | 2.4.2.14 | WP_034613341.1 | -
Phosphoribosylglycinamide synthase | ATP + Glycine + 5-Phospho-beta-D-ribosylamine <-> ADP + N1-(5-Phospho-D-ribosyl)glycinamide + H+ + Phosphate | cytosol | 6.3.4.13 | WP_034614733.1 | -
GAR transformylase-T | ATP + Formate + N1-(5-Phospho-D-ribosyl)glycinamide -> ADP + N2-Formyl-N1-(5-phospho-D-ribosyl)glycinamide + H+ + Phosphate | cytosol | 2.1.2.- | WP_034611968.1 | -
Dihydroorotic acid (menaquinone-8) | (S)-Dihydroorotate + Menaquinone 8 -> Menaquinol 8 + Orotate | cytosol | - | WP_034613785.1 | -
IMP dehydrogenase | H2O + IMP + NAD+ -> H+ + NADH + Xanthosine 5'-phosphate | cytosol | 1.1.1.205 | WP_034612031.1 or WP_034612644.1 | -
GMP synthase | ATP + L-Glutamine + H2O + Xanthosine 5'-phosphate -> AMP + L-Glutamate + GMP + 2 H+ + Diphosphate | cytosol | 6.3.5.2 | WP_034612646.1 | -
Orotidine-5'-phosphate decarboxylase | H+ + Orotidine 5'-phosphate -> CO2 + UMP | cytosol | 4.1.1.23 | WP_034613096.1 | -
Phosphoribosylaminoimidazolesuccinocarboxamide synthase | 5-amino-1-(5-phospho-D-ribosyl)imidazole-4-carboxylate + L-Aspartate + ATP -> (S)-2-[5-Amino-1-(5-phospho-D-ribosyl)imidazole-4-carboxamido]succinate + ADP + H+ + Phosphate | cytosol | 6.3.2.6 | WP_034617063.1 | -

Subsystem: Purine and Pyrimidine Biosynthesis